Urea degradation in Trichodelitschia bisporula

Class: Nitrogen metabolism. Proteins placed by automatic annotation (unreviewed entries).

Sub-pathway: CO(2) and NH(3) from urea (urease route)
Step 1 of 1: urease (EC 3.5.1.5). Genes: EJ06DRAFT_528922 (A0A6G1I1A5)
  urea + 2 H2O + H(+) = hydrogencarbonate + 2 NH4(+) [RHEA:20557]
